Fructose and mannose metabolism in Alistipes indistinctus YIT 12060
Subsystem of AGORA2 Alistipes indistinctus YIT 12060, a genome-scale metabolic model of Alistipes indistinctus YIT 12060, version 2.01. It holds 15 reactions and 14 genes.

1. D-Fructose 1-Phosphate D-Glyceraldehyde-3-Phosphate-Lyase (FBA2), EC 4.1.2.13
   D-Fructose 1-phosphate ⇌ Dihydroxyacetone phosphate + D-Glyceraldehyde  (cytosol)
   Genes: g.27472.CDS.1148 or g.27472.CDS.260

2. Rhamnulose-1-phosphate aldolase (RMPA), EC 4.1.2.19
   L-Rhamnulose 1-phosphate ⇌ Dihydroxyacetone phosphate + (S)-lactaldehyde  (cytosol)

3. L-fucose isomerase (FCI), EC 5.3.1.25
   L-fucose ⇌ L-fuculose  (cytosol)
   Genes: g.27472.CDS.7

4. Hexokinase (D-Mannose:ATP) (HEX4), EC 2.7.1.1, 2.7.1.7
   ATP + D-Mannose → ADP + H+ + D-Mannose 6-phosphate  (cytosol)

5. Mannose-6-Phosphate Isomerase (MAN6PI), EC 5.3.1.8
   D-Mannose 6-phosphate ⇌ D-Fructose 6-phosphate  (cytosol)
   Genes: g.27472.CDS.1415

6. UTP:D-Fructose-6-Phosphate 1-Phosphotransferase (r0191)
   D-Fructose 6-phosphate + UTP → D-Fructose 1,6-bisphosphate + H+ + UDP  (cytosol)
   Genes: g.27472.CDS.40

7. Phosphomannomutase (PMANM), EC 5.4.2.8
   D-Mannose 1-phosphate ⇌ D-Mannose 6-phosphate  (cytosol)
   Genes: g.27472.CDS.2121

8. Mannose-1-Phosphate Guanylyltransferase (GDP) (MAN1PT2), EC 2.7.7.22
   GDP + H+ + D-Mannose 1-phosphate → GDP-alpha-D-mannose(2-) + phosphate  (cytosol)
   Genes: g.27472.CDS.464 or g.27472.CDS.464

9. Alpha-galactosidase (EC 3.2.1.22) (MANA4)
   H2O + mannotriose (beta-1,4) ⇌ D-Galactose + Melibiose  (cytosol)
   Genes: g.27472.CDS.1036 or g.27472.CDS.2167 or g.27472.CDS.335

10. D-mannitol dehydrogenase (MANAD_D), EC 1.1.1.67, 1.1.1.11
   D-Mannitol + NAD+ ⇌ D-Fructose + H+ + NADH  (cytosol)

11. Hexokinase (D-Fructose:ATP) (HEX7), EC 2.7.1.1, 2.7.1.4
   ATP + D-Fructose → ADP + D-Fructose 6-phosphate + H+  (cytosol)

12. xylose isomerase (XYLI2), EC 5.3.1.5
   D-glucose ⇌ D-Fructose  (cytosol)
   Genes: g.27472.CDS.1011 or g.27472.CDS.1215

13. L-rhamnose isomerase (RMI), EC 5.3.1.14
   L-Rhamnose ⇌ L-Rhamnulose  (cytosol)
   Genes: g.27472.CDS.1811 or g.27472.CDS.1811

14. rhamnulokinase (RMK), EC 2.7.1.5
   ATP + L-Rhamnulose → ADP + H+ + L-Rhamnulose 1-phosphate  (cytosol)
   Genes: g.27472.CDS.1040

15. D-Sorbitol Dehydrogenase (D-Fructose Producing) (SBTD_D2), EC 1.1.1.14, 1.1.1.15
   NAD+ + D-glucitol → D-Fructose + H+ + NADH  (cytosol)

Genes: g.27472.CDS.1148, g.27472.CDS.260, g.27472.CDS.7, g.27472.CDS.464, g.27472.CDS.1415, g.27472.CDS.1036, g.27472.CDS.2167, g.27472.CDS.335, g.27472.CDS.2121, g.27472.CDS.1811, g.27472.CDS.1040, g.27472.CDS.1011, g.27472.CDS.1215, g.27472.CDS.40